L-methionine biosynthesis via de novo pathway in Simplicispira hankyongi

Class: Amino-acid biosynthesis. Proteins placed by automatic annotation (unreviewed entries).

Sub-pathway: L-homoserine from L-aspartate
Step 1 of 3: aspartate kinase (EC 2.7.2.4). Genes: D3F03_04660 (A0A398CD06)
  L-aspartate + ATP = 4-phospho-L-aspartate + ADP [RHEA:23776]
Step 2 of 3: aspartate-semialdehyde dehydrogenase (EC 1.2.1.11). Genes: asd (D3F03_05730, A0A398CFY9)
  L-aspartate 4-semialdehyde + phosphate + NADP(+) = 4-phospho-L-aspartate + NADPH + H(+) [RHEA:24284]

Sub-pathway: O-succinyl-L-homoserine from L-homoserine
Step 1 of 1: homoserine O-succinyltransferase (EC 2.3.1.46). Genes: metXS (D3F03_11860, A0A398C6R4)
  L-homoserine + succinyl-CoA = O-succinyl-L-homoserine + CoA [RHEA:22008]

Sub-pathway: L-homocysteine from O-succinyl-L-homoserine
Step 1 of 1. Genes: metZ (D3F03_16470, A0A398C7Z9)
  O-succinyl-L-homoserine + hydrogen sulfide = L-homocysteine + succinate [RHEA:27826]

Sub-pathway: L-methionine from L-homocysteine (MetE route)
Step 1 of 1: 5-methyltetrahydropteroyltriglutamate--homocysteine S-methyltransferase (EC 2.1.1.14). Genes: metE (D3F03_00415, A0A398CFQ6)
  5-methyltetrahydropteroyltri-L-glutamate + L-homocysteine = tetrahydropteroyltri-L-glutamate + L-methionine [RHEA:21196]

Sub-pathway: L-methionine from L-homocysteine (MetH route)
Step 1 of 1: methionine synthase (EC 2.1.1.13). Genes: D3F03_11515 (A0A398CE00)
  (6S)-5-methyl-5,6,7,8-tetrahydrofolate + L-homocysteine = (6S)-5,6,7,8-tetrahydrofolate + L-methionine [RHEA:11172]

Not placed at a step:
Other members. Genes: D3F03_07630 (A0A398C506), D3F03_12660 (A0A398C632)
